MapMan bin: DNA damage response > base excision repair (BER) > methyladenine-DNA glycosylase (MAG)
Species: Solanum lycopersicum
Database: MapMan bin assignment (PLAZA 5.0)
Identifier: 14.5.3
Parent bin: DNA damage response > base excision repair (BER)

Genes assigned to this bin (1):
- LOC101264772 (DNA-3-methyladenine glycosylase)
